Protein modification > phosphorylation > TKL protein kinase superfamily > protein kinase (L-lectin)
Selaginella moellendorffii, MapMan bin assignment (PLAZA 5.0)

Identifier: 18.4.1.19
Parent bin: Protein modification > phosphorylation > TKL protein kinase superfamily

Genes assigned to this bin (8):
SMO351G0475, SMO223G0024, SMO358G0361, SMO266G0102, SMO351G0255, SMO351G0415, SMO134G0045, SMO165G0025
